MapMan bin: Cellular respiration > oxidative phosphorylation > NADH dehydrogenase complex > non-core modules
Species: Lotus japonicus
Database: MapMan bin assignment (PLAZA 5.0)
Identifier: 2.4.1.4
Parent bin: Cellular respiration > oxidative phosphorylation > NADH dehydrogenase complex
Child terms with annotated genes: Cellular respiration > oxidative phosphorylation > NADH dehydrogenase complex > non-core modules > alpha subcomplex (10); Cellular respiration > oxidative phosphorylation > NADH dehydrogenase complex > non-core modules > carbonic anhydrase component (gamma-CA) (2); Cellular respiration > oxidative phosphorylation > NADH dehydrogenase complex > non-core modules > component CAL (1); Cellular respiration > oxidative phosphorylation > NADH dehydrogenase complex > non-core modules > beta subcomplex (9); Cellular respiration > oxidative phosphorylation > NADH dehydrogenase complex > non-core modules > component NduFS4 (1); Cellular respiration > oxidative phosphorylation > NADH dehydrogenase complex > non-core modules > component NduFS5 (1); Cellular respiration > oxidative phosphorylation > NADH dehydrogenase complex > non-core modules > component NduFS6 (1); Cellular respiration > oxidative phosphorylation > NADH dehydrogenase complex > non-core modules > component NDUFC1 (1); Cellular respiration > oxidative phosphorylation > NADH dehydrogenase complex > non-core modules > component NDUFC2 (1); Cellular respiration > oxidative phosphorylation > NADH dehydrogenase complex > non-core modules > component P1 (1); Cellular respiration > oxidative phosphorylation > NADH dehydrogenase complex > non-core modules > component P2 (1)

Cellular respiration > oxidative phosphorylation > NADH dehydrogenase complex > non-core modules > alpha subcomplex (10):
Lj3g0025312, Lj3g0023771, Lj2g0001989, Lj3g0022103, Lj3g0004693, Lj3g0015814, Lj1g0009143, Lj5g0006902, Lj4g0014841, Lj6g0002383

Cellular respiration > oxidative phosphorylation > NADH dehydrogenase complex > non-core modules > carbonic anhydrase component (gamma-CA) (2):
Lj2g0007709 Lj1g0023130

Cellular respiration > oxidative phosphorylation > NADH dehydrogenase complex > non-core modules > component CAL (1):
- Lj4g0011684

Cellular respiration > oxidative phosphorylation > NADH dehydrogenase complex > non-core modules > beta subcomplex (9):
Lj2g0002952, Lj2g0019547, Lj3g0010530, Lj3g0011506, Lj4g0006403, Lj4g0009904, Lj5g0000051, Lj5g0006028, Lj6g0002817

Cellular respiration > oxidative phosphorylation > NADH dehydrogenase complex > non-core modules > component NduFS4 (1):
- Lj5g0014523

Cellular respiration > oxidative phosphorylation > NADH dehydrogenase complex > non-core modules > component NduFS5 (1):
Lj1g0012977

Cellular respiration > oxidative phosphorylation > NADH dehydrogenase complex > non-core modules > component NduFS6 (1):
Lj3g0002487

Cellular respiration > oxidative phosphorylation > NADH dehydrogenase complex > non-core modules > component NDUFC1 (1):
Lj1g0008169

Cellular respiration > oxidative phosphorylation > NADH dehydrogenase complex > non-core modules > component NDUFC2 (1):
Lj4g0025411

Cellular respiration > oxidative phosphorylation > NADH dehydrogenase complex > non-core modules > component P1 (1):
Lj4g0004056

Cellular respiration > oxidative phosphorylation > NADH dehydrogenase complex > non-core modules > component P2 (1):
Lj3g0027260
